Influenza A - Struthio camelus australis (South African ostrich)
KEGG pathway scam05164
Organism: Struthio camelus australis (South African ostrich) (Eukaryotes > Animals > Birds > Palaeognathae)
Genes are placed on KEGG's reference pathway by orthology. The organism may not use every step.
Class: Human Diseases > Infectious disease: viral

## Interactions and regulation (reference wiring, genes placed by orthology)
Key: -> activation, -| inhibition, => induced expression, =| repressed expression, --- binding, -+- dissociation, ..> indirect effect, -/- lost interaction, ... state change.
DNAJB1 -| DNAJC3
DNAJC3 -| EIF2AK2
EIF2AK2 phosphorylates EIF2S1
TRIM25 -> DDX58 (ubiquitination)
DDX58 -> 104148594 [MAVS]
104148594 [MAVS] -> CHUK/IKBKB (indirect effect)
104148594 [MAVS] -> TRAF3
CHUK/IKBKB phosphorylates NFKBIA
NFKBIA -+- NFKB1
NFKB1 => IL1B; IL6; IL12A/IL12B; 104149933 [IL8]/104149934 [IL8]/104149945 [IL8]; CCL5; IFNB1/104147423 [IFNA]; 104152576 [IFNB]
TRAF3 -> the complex of TBK1 + IKBKE
TLR4 -> TICAM1
TICAM1 -> CHUK/IKBKB (indirect effect)
TLR7 -> MYD88
MYD88 -> IRAK4
IRAK4 -> CHUK/IKBKB; CHUK
TLR3 -> TICAM1
IFIH1 -> 104148594 [MAVS]
CALCOCO2 -| TBK1
IFNB1/104147423 [IFNA] -> IFNAR1/IFNAR2
IFNAR1/IFNAR2 --- JAK1/TYK2
JAK1/TYK2 -> STAT1 (phosphorylation)
104152576 [IFNB] -> IFNAR1/IFNAR2
IFNG -> IFNGR1/IFNGR2
IFNGR1/IFNGR2 --- JAK1/JAK2
JAK1/JAK2 -> STAT1 (phosphorylation)
TNFSF10 -> 104147536 [TNFRSF10A_B]
104147536 [TNFRSF10A_B] -> TRADD
TRADD -> CASP8/104150169 [CASP8]
CASP8/104150169 [CASP8] -> BID; CASP3
BID -> BAK1
BAK1 -> 104145105 [CYC]/104142641 [CYC]
104145105 [CYC]/104142641 [CYC] -> CASP9
CASP9 -> CASP3
104146224 [CASP1] -> IL1B; IL18 (indirect effect)
PIK3R2 group (PIK3R2, PIK3R1, PIK3R3, PIK3CA, PIK3CB, PIK3CD) -> Phosphatidylinositol-3,4,5-trisphosphate
Phosphatidylinositol-3,4,5-trisphosphate -> AKT3/AKT2/AKT1
CIITA => 104152262 [MHC2]/104142601 [MHC2]
FASLG -> FAS
FAS -> TRADD
RSAD2 -| FDPS
APAF1 -> CASP9
PRKCA -> RAF1 (indirect effect)
RAF1 -> MAP2K1/MAP2K2 (phosphorylation)
MAP2K1/MAP2K2 -> MAPK1 (phosphorylation)

## Genes
104152818: plasminogen-like [K01315; EC 3.4.21.7]
104152819: LOW QUALITY PROTEIN: plasminogen-like [K01315; EC 3.4.21.7]
104152656: trypsin II-P29-like [K01312; EC 3.4.21.4]
TMPRSS2 (104147101): transmembrane protease serine 2 isoform X1 [K09633; EC 3.4.21.122]
PRKCB (104139169): protein kinase C beta type [K19662; EC 2.7.11.13]
RNASEL (104142669): 2-5A-dependent ribonuclease [K01165]
DNAJB1 (104140480): dnaJ homolog subfamily B member 1 [K09507]
DNAJC3 (104139300): dnaJ homolog subfamily C member 3 [K09523]
EIF2AK2 (104151675): interferon-induced, double-stranded RNA-activated protein kinase [K16195; EC 2.7.11.1]
EIF2S1 (104140239): eukaryotic translation initiation factor 2 subunit 1 [K03237]
TRIM25 (104146817): LOW QUALITY PROTEIN: E3 ubiquitin/ISG15 ligase TRIM25 [K10652; EC 2.3.2.27]
DDX58 (104145884): probable ATP-dependent RNA helicase DDX58 [K12646; EC 5.6.2.6]
IFIH1 (104144923): interferon-induced helicase C domain-containing protein 1 isoform X1 [K12647; EC 5.6.2.6]
NLRX1 (104141122): NLR family member X1 [K12653]
104148594: uncharacterized protein LOC104148594 [K12648]
CHUK (104149540): inhibitor of nuclear factor kappa-B kinase subunit alpha isoform X1 [K04467; EC 2.7.11.10]
IKBKB (104148759): inhibitor of nuclear factor kappa-B kinase subunit beta [K07209; EC 2.7.11.10]
NFKBIA (104141593): NF-kappa-B inhibitor alpha [K04734]
NFKB1 (104153443): nuclear factor NF-kappa-B p105 subunit isoform X1 [K02580]
CALCOCO2 (104144341): calcium-binding and coiled-coil domain-containing protein 2 [K21348]
TLR3 (104145245): toll-like receptor 3 [K05401]
TICAM1 (104145946): TIR domain-containing adapter molecule 1 [K05842]
TRAF3 (104144466): TNF receptor-associated factor 3 [K03174]
TBK1 (104142062): serine/threonine-protein kinase TBK1 [K05410; EC 2.7.11.10]
IKBKE (104142394): inhibitor of nuclear factor kappa-B kinase subunit epsilon [K07211; EC 2.7.11.10]
EP300 (104137896): LOW QUALITY PROTEIN: histone acetyltransferase p300 [K04498; EC 2.3.1.48]
CREBBP (104143885): CREB-binding protein isoform X1 [K04498; EC 2.3.1.48]
TLR4 (104139792): toll-like receptor 4 [K10160]
TLR7 (104149808): toll-like receptor 7 [K05404]
MYD88 (104148783): myeloid differentiation primary response protein MyD88 [K04729]
IRAK4 (104153326): LOW QUALITY PROTEIN: interleukin-1 receptor-associated kinase 4 [K04733; EC 2.7.11.1]
IL1B (104148037): interleukin-1 beta [K04519]
IL6 (104145141): interleukin-6 [K05405]
IL12A (104140049): interleukin-12 subunit alpha [K05406]
IL12B (104151047): interleukin-12 subunit beta [K05425]
104149933: growth-regulated alpha protein-like [K10030]
104149934: LOW QUALITY PROTEIN: interleukin-8-like [K10030]
104149945: interleukin-8-like [K10030]
CCL5 (104146235): C-C motif chemokine 5 isoform X1 [K12499]
IFNB1 (104145483): interferon beta [K05414]
104147423: interferon alpha-2-like [K05414]
104152576: interferon type B-like [K05415]
IFNAR1 (104139454): interferon alpha/beta receptor 1 [K05130]
IFNAR2 (104139456): interferon alpha/beta receptor 2 isoform X1 [K05131]
JAK1 (104153079): tyrosine-protein kinase JAK1 isoform X1 [K11217; EC 2.7.10.2]
TYK2 (104141134): non-receptor tyrosine-protein kinase TYK2 [K11219; EC 2.7.10.2]
STAT1 (104143404): signal transducer and activator of transcription 1-alpha/beta [K11220]
104147099: interferon-induced GTP-binding protein Mx-like isoform X1 [K14754]
ADAR (104141639): double-stranded RNA-specific adenosine deaminase [K12968; EC 3.5.4.37]
104144587: protein PML-like [K10054; EC 2.3.2.-]
IFNG (104142049): interferon gamma [K04687]
IFNGR1 (104153174): interferon gamma receptor 1 [K05132]
IFNGR2 (104139451): interferon gamma receptor 2 isoform X1 [K05133]
JAK2 (104142583): tyrosine-protein kinase JAK2 [K04447; EC 2.7.10.2]
CIITA (104149716): MHC class II transactivator isoform X1 [K08060; EC 2.7.11.1]
104152262: HLA class II histocompatibility antigen, DR alpha chain isoform X1 [K06752]
104142601: HLA class II histocompatibility antigen, DQ beta 1 chain-like [K06752]
104149788: NACHT, LRR and PYD domains-containing protein 3-like [K12800]
104146224: caspase-1-like [K01370; EC 3.4.22.36]
IL18 (104141092): interleukin-18 [K05482]
PIK3R2 (104145800): phosphatidylinositol 3-kinase regulatory subunit beta [K02649]
PIK3R1 (104152968): phosphatidylinositol 3-kinase regulatory subunit alpha isoform X1 [K02649]
PIK3R3 (104147993): phosphatidylinositol 3-kinase regulatory subunit gamma [K02649]
PIK3CA (104149966): phosphatidylinositol 4,5-bisphosphate 3-kinase catalytic subunit alpha isoform [K00922; EC 2.7.1.153]
PIK3CB (104143574): phosphatidylinositol 4,5-bisphosphate 3-kinase catalytic subunit beta isoform [K00922; EC 2.7.1.153]
PIK3CD (104141884): LOW QUALITY PROTEIN: phosphatidylinositol 4,5-bisphosphate 3-kinase catalytic subunit delta isoform [K00922; EC 2.7.1.153]
AKT3 (104150063): RAC-gamma serine/threonine-protein kinase isoform X1 [K04456; EC 2.7.11.1]
AKT2 (104141153): RAC-beta serine/threonine-protein kinase [K04456; EC 2.7.11.1]
AKT1 (104144489): RAC-alpha serine/threonine-protein kinase [K04456; EC 2.7.11.1]
CCND3 (104146463): G1/S-specific cyclin-D3 [K10152]
CDK6 (104143688): cyclin-dependent kinase 6 [K02091; EC 2.7.11.22]
TNFSF10 (104143325): LOW QUALITY PROTEIN: tumor necrosis factor ligand superfamily member 10 [K04721]
104147536: tumor necrosis factor receptor superfamily member 10A-like [K04722]
FASLG (104142697): tumor necrosis factor ligand superfamily member 6 [K04389]
FAS (104146044): tumor necrosis factor receptor superfamily member 6 [K04390]
TNFRSF1A (104153670): tumor necrosis factor receptor superfamily member 1A [K03158]
TRADD (104146290): tumor necrosis factor receptor type 1-associated DEATH domain protein [K03171]
CASP8 (104150167): caspase-8 [K04398; EC 3.4.22.61]
104150169: caspase-8-like [K04398; EC 3.4.22.61]
BID (104147264): BH3-interacting domain death agonist [K04726]
BAK1 (104142090): bcl-2 homologous antagonist/killer [K14021]
VDAC1 (104146920): voltage-dependent anion-selective channel protein 1 [K05862]
SLC25A5 (104142214): ADP/ATP translocase 2 [K05863]
SLC25A4 (104145258): ADP/ATP translocase 1 [K05863]
SLC25A31 (104149659): ADP/ATP translocase 4 [K05863]
SLC25A6 (104138690): ADP/ATP translocase 3 [K05863]
104145105: cytochrome c [K08738]
104142641: cytochrome c-like [K08738]
APAF1 (104143811): apoptotic protease-activating factor 1 isoform X1 [K02084]
CASP9 (104153653): caspase-9 [K04399; EC 3.4.22.62]
CASP3 (104145229): caspase-3 isoform X1 [K02187; EC 3.4.22.56]
CPSF4 (104150828): cleavage and polyadenylation specificity factor subunit 4 [K14404]
CPSF4L (104140081): putative cleavage and polyadenylation specificity factor subunit 4-like protein [K14404]
PABPN1L (104145371): embryonic polyadenylate-binding protein 2 [K14396]
NXT2 (104150939): NTF2-related export protein 2 [K14285]
RAE1 (104150018): mRNA export factor isoform X1 [K14298]
NUP98 (104142517): nuclear pore complex protein Nup98-Nup96 isoform X1 [K14297]
RSAD2 (104139523): radical S-adenosyl methionine domain-containing protein 2 [K15045]
FDPS (104139354): farnesyl pyrophosphate synthase [K00787; EC 2.5.1.1, 2.5.1.10]
PRKCA (104146830): protein kinase C alpha type [K02677; EC 2.7.11.13]
RAF1 (104152703): RAF proto-oncogene serine/threonine-protein kinase [K04366; EC 2.7.11.1]
MAP2K1 (104139226): dual specificity mitogen-activated protein kinase kinase 1 isoform X1 [K04368; EC 2.7.12.2]
MAP2K2 (104145759): dual specificity mitogen-activated protein kinase kinase 2 isoform X1 [K04369; EC 2.7.12.2]
MAPK1 (104138865): LOW QUALITY PROTEIN: mitogen-activated protein kinase 1 [K04371; EC 2.7.11.24]
ACTB (104153917): actin, cytoplasmic 1 [K05692]
104149161: actin, cytoplasmic type 5 [K05692]
104143236: actin, cytoplasmic 2-like [K05692]
RAB11A (104148145): ras-related protein Rab-11A isoform X1 [K07904]
RAB11B (104140876): ras-related protein Rab-11B [K07905]
XPO1 (104143453): exportin-1 [K14290]
KPNA1 (104150697): importin subunit alpha-5 [K23940]
KPNA2 (104146762): importin subunit alpha-1 [K15043]
KPNA7 (104150832): importin subunit alpha-8 [K15043]
KPNA6 (104148053): importin subunit alpha-7 [K15042]
KPNA5 (104148481): importin subunit alpha-6 isoform X1 [K15042]
